Organism: Pleomorphomonas carboxyditropha. Proteins placed by automatic annotation (unreviewed entries).

Other members. Genes: betI (CJ014_07750, A0A2G9WYI3)

Pathway: betaine biosynthesis via choline pathway (amine and polyamine biosynthesis) in Pleomorphomonas carboxyditropha.
